A KEGG organism pathway
Organism: Frondihabitans sucicola (Prokaryotes > Bacteria > Actinomycetota > Frondihabitans)
Projected from a reference pathway through KEGG orthologs, so not all of it need apply to this organism.

## Reactions
* (6Z,9Z,12Z,15Z,18Z,21Z)-Tetracosahexaenoyl-CoA => (2E,6Z,9Z,12Z,15Z,18Z,21Z)-Tetracosaheptaenoyl-CoA. (6Z,9Z,12Z,15Z,18Z,21Z)-Tetracosahexaenoyl-CoA + Oxygen <=> (2E,6Z,9Z,12Z,15Z,18Z,21Z)-Tetracosaheptaenoyl-CoA + Hydrogen peroxide (R07934, EC 1.3.3.6). Catalysed by acyl-CoA oxidase: GCM10025867_29600.
* (6Z,9Z,12Z,15Z,18Z)-Tetracosapentaenoyl-CoA => (2E,6Z,9Z,12Z,15Z,18Z)-Tetracosahexaenoyl-CoA. (6Z,9Z,12Z,15Z,18Z)-Tetracosapentaenoyl-CoA + Oxygen <=> (2E,6Z,9Z,12Z,15Z,18Z)-Tetracosahexaenoyl-CoA + Hydrogen peroxide (R07950, EC 1.3.3.6). Catalysed by acyl-CoA oxidase: GCM10025867_29600.
* Palmitoyl-CoA => Hexadecanoic acid. Palmitoyl-CoA + H2O <=> CoA + Hexadecanoic acid (R01274, EC 3.1.2.20). Catalysed by acyl-CoA thioesterase II: GCM10025867_00940, GCM10025867_22080.

The pathway described above: Biosynthesis of unsaturated fatty acids - Frondihabitans sucicola
KEGG pathway fsb01040
Class: Metabolism > Lipid metabolism
